Glycerolipid metabolism in Mus spicilegus

Class: Lipid metabolism. Proteins placed by automatic annotation (unreviewed entries).

Member: diacylglycerol kinase (ATP) (EC 2.7.1.107). Genes: ENSMSIG00000004016.1 (A0A8C6GEJ8), ENSMSIG00000032219.1 (A0A8C6IKE0), ENSMSIG00000031424.1 (A0A8C6ILL5)
  a 1,2-diacyl-sn-glycerol + ATP = a 1,2-diacyl-sn-glycero-3-phosphate + ADP + H(+) [RHEA:10272]
  1,2-di-(9Z-octadecenoyl)-sn-glycerol + ATP = 1,2-di-(9Z-octadecenoyl)-sn-glycero-3-phosphate + ADP + H(+) [RHEA:40327]
Member: diacylglycerol kinase (ATP) (EC 2.7.1.107); acylglycerol kinase (EC 2.7.1.94); ceramide kinase (EC 2.7.1.138). Genes: ENSMSIG00000003072.1 (A0A8C6GAV0)
  a 1,2-diacyl-sn-glycerol + ATP = a 1,2-diacyl-sn-glycero-3-phosphate + ADP + H(+) [RHEA:10272]
  1,2-di-(9Z-octadecenoyl)-sn-glycerol + ATP = 1,2-di-(9Z-octadecenoyl)-sn-glycero-3-phosphate + ADP + H(+) [RHEA:40327]
  a monoacylglycerol + ATP = a monoacyl-sn-glycero-3-phosphate + ADP + H(+) [RHEA:19293]
  a 1-acyl-sn-glycerol + ATP = a 1-acyl-sn-glycero-3-phosphate + ADP + H(+) [RHEA:33747]
  1-(5Z,8Z,11Z,14Z-eicosatetraenoyl)-sn-glycerol + ATP = 1-(5Z,8Z,11Z,14Z-eicosatetraenoyl)-sn-glycero-3-phosphate + ADP + H(+) [RHEA:43328]
  1-(9Z-octadecenoyl)-sn-glycerol + ATP = 1-(9Z-octadecenoyl)-sn-glycero-3-phosphate + ADP + H(+) [RHEA:41079]
  an N-acylsphing-4-enine + ATP = an N-acylsphing-4-enine 1-phosphate + ADP + H(+) [RHEA:17929]
  a 2-acylglycerol + ATP = a 2-acyl-sn-glycerol 3-phosphate + ADP + H(+) [RHEA:39847]
  1-hexadecanoyl-sn-glycerol + ATP = 1-hexadecanoyl-sn-glycero-3-phosphate + ADP + H(+) [RHEA:43308]
  N-(hexanoyl)sphing-4-enine + ATP = N-hexanoylsphing-4-enine 1-phosphate + ADP + H(+) [RHEA:43312]
  2-(5Z,8Z,11Z,14Z-eicosatetraenoyl)-glycerol + ATP = 2-(5Z,8Z,11Z,14Z-eicosatetraenoyl)-sn-glycero-3-phosphate + ADP + H(+) [RHEA:43316]
Member: diacylglycerol kinase (ATP) (EC 2.7.1.107). Genes: ENSMSIG00000029404.1 (A0A8C6IGC7)
  a 1,2-diacyl-sn-glycerol + ATP = a 1,2-diacyl-sn-glycero-3-phosphate + ADP + H(+) [RHEA:10272]
  1,2-di-(9Z-octadecenoyl)-sn-glycerol + ATP = 1,2-di-(9Z-octadecenoyl)-sn-glycero-3-phosphate + ADP + H(+) [RHEA:40327]
  1-octadecanoyl-2-(5Z,8Z,11Z,14Z-eicosatetraenoyl)-sn-glycerol + ATP = 1-octadecanoyl-2-(5Z,8Z,11Z,14Z-eicosatetraenoyl)-sn-glycero-3-phosphate + ADP + H(+) [RHEA:40323]
Member: diacylglycerol kinase (ATP) (EC 2.7.1.107). Genes: ENSMSIG00000029404.1 (A0A8C6N4H7)
  a 1,2-diacyl-sn-glycerol + ATP = a 1,2-diacyl-sn-glycero-3-phosphate + ADP + H(+) [RHEA:10272]
  1,2-di-(9Z-octadecenoyl)-sn-glycerol + ATP = 1,2-di-(9Z-octadecenoyl)-sn-glycero-3-phosphate + ADP + H(+) [RHEA:40327]
  1-octadecanoyl-2-(5Z,8Z,11Z,14Z-eicosatetraenoyl)-sn-glycerol + ATP = 1-octadecanoyl-2-(5Z,8Z,11Z,14Z-eicosatetraenoyl)-sn-glycero-3-phosphate + ADP + H(+) [RHEA:40323]
  1-octadecanoyl-2-(9Z,12Z)-octadecadienoyl-sn-glycerol + ATP = 1-octadecanoyl-2-(9Z,12Z-octadecadienoyl)-sn-glycero-3-phosphate + ADP + H(+) [RHEA:40339]
Member: diacylglycerol kinase (ATP) (EC 2.7.1.107); alkylglycerol kinase (EC 2.7.1.93). Genes: ENSMSIG00000020878.1 (A0A8C6HPK1)
  a 1,2-diacyl-sn-glycerol + ATP = a 1,2-diacyl-sn-glycero-3-phosphate + ADP + H(+) [RHEA:10272]
  1,2-di-(9Z-octadecenoyl)-sn-glycerol + ATP = 1,2-di-(9Z-octadecenoyl)-sn-glycero-3-phosphate + ADP + H(+) [RHEA:40327]
  1-octadecanoyl-2-(5Z,8Z,11Z,14Z-eicosatetraenoyl)-sn-glycerol + ATP = 1-octadecanoyl-2-(5Z,8Z,11Z,14Z-eicosatetraenoyl)-sn-glycero-3-phosphate + ADP + H(+) [RHEA:40323]
  1-O-hexadecyl-2-acetyl-sn-glycerol + ATP = 1-O-hexadecyl-2-acetyl-sn-glycero-3-phosphate + ADP + H(+) [RHEA:41676]
  1-O-alkyl-2-acyl-sn-glycerol + ATP = 1-O-alkyl-2-acyl-sn-glycero-3-phosphate + ADP + H(+) [RHEA:44072]
  1-O-hexadecyl-sn-glycerol + ATP = 1-O-hexadecyl-sn-glycero-3-phosphate + ADP + H(+) [RHEA:41672]
  a 1-O-alkyl-sn-glycerol + ATP = a 1-O-alkyl-sn-glycero-3-phosphate + ADP + H(+) [RHEA:16937]
Member: diacylglycerol kinase (ATP) (EC 2.7.1.107). Genes: ENSMSIG00000009800.1 (A0A8C6GUH8)
  a 1,2-diacyl-sn-glycerol + ATP = a 1,2-diacyl-sn-glycero-3-phosphate + ADP + H(+) [RHEA:10272]
  1,2-di-(9Z-octadecenoyl)-sn-glycerol + ATP = 1,2-di-(9Z-octadecenoyl)-sn-glycero-3-phosphate + ADP + H(+) [RHEA:40327]
  1-octadecanoyl-2-(5Z,8Z,11Z,14Z-eicosatetraenoyl)-sn-glycerol + ATP = 1-octadecanoyl-2-(5Z,8Z,11Z,14Z-eicosatetraenoyl)-sn-glycero-3-phosphate + ADP + H(+) [RHEA:40323]
  1,2-didecanoyl-sn-glycerol + ATP = 1,2-didecanoyl-sn-glycero-3-phosphate + ADP + H(+) [RHEA:43428]
  1-octadecanoyl-2-(9Z,12Z)-octadecadienoyl-sn-glycerol + ATP = 1-octadecanoyl-2-(9Z,12Z-octadecadienoyl)-sn-glycero-3-phosphate + ADP + H(+) [RHEA:40339]
Member: diacylglycerol kinase (ATP) (EC 2.7.1.107); alkylglycerol kinase (EC 2.7.1.93). Genes: ENSMSIG00000019366.1 (A0A8C6HLC7)
  a 1,2-diacyl-sn-glycerol + ATP = a 1,2-diacyl-sn-glycero-3-phosphate + ADP + H(+) [RHEA:10272]
  1,2-di-(9Z-octadecenoyl)-sn-glycerol + ATP = 1,2-di-(9Z-octadecenoyl)-sn-glycero-3-phosphate + ADP + H(+) [RHEA:40327]
  1-octadecanoyl-2-(5Z,8Z,11Z,14Z-eicosatetraenoyl)-sn-glycerol + ATP = 1-octadecanoyl-2-(5Z,8Z,11Z,14Z-eicosatetraenoyl)-sn-glycero-3-phosphate + ADP + H(+) [RHEA:40323]
  1,2-didecanoyl-sn-glycerol + ATP = 1,2-didecanoyl-sn-glycero-3-phosphate + ADP + H(+) [RHEA:43428]
  1-O-hexadecyl-sn-glycerol + ATP = 1-O-hexadecyl-sn-glycero-3-phosphate + ADP + H(+) [RHEA:41672]
  1-O-hexadecyl-2-acetyl-sn-glycerol + ATP = 1-O-hexadecyl-2-acetyl-sn-glycero-3-phosphate + ADP + H(+) [RHEA:41676]
  1-O-alkyl-2-acyl-sn-glycerol + ATP = 1-O-alkyl-2-acyl-sn-glycero-3-phosphate + ADP + H(+) [RHEA:44072]
  a 1-O-alkyl-sn-glycerol + ATP = a 1-O-alkyl-sn-glycero-3-phosphate + ADP + H(+) [RHEA:16937]
  1-O-hexadecyl-2-(9Z-octadecenoyl)-sn-glycerol + ATP = 1-O-hexadecyl-2-(9Z-octadecenoyl)-sn-glycero-3-phosphate + ADP + H(+) [RHEA:40407]
  1-O-hexadecyl-2-(5Z,8Z,11Z,14Z-eicosatetraenoyl)-sn-glycerol + ATP = 1-O-hexadecyl-2-(5Z,8Z,11Z,14Z-eicosatetraenoyl)-sn-glycero-3-phosphate + ADP + H(+) [RHEA:40403]
  1-hexadecanoyl-2-(9Z-octadecenoyl)-sn-glycerol + ATP = 1-hexadecanoyl-2-(9Z-octadecenoyl)-sn-glycero-3-phosphate + ADP + H(+) [RHEA:43416]
  1,2-di-(5Z,8Z,11Z,14Z)-eicosatetraenoyl-sn-glycerol + ATP = 1,2-di-(5Z,8Z,11Z,14Z)-eicosatetraenoyl-sn-glycero-3-phosphate + ADP + H(+) [RHEA:40351]
  1-hexadecanoyl-2-(5Z,8Z,11Z,14Z-eicosatetraenoyl)-sn-glycerol + ATP = 1-hexadecanoyl-2-(5Z,8Z,11Z,14Z-eicosatetraenoyl)-sn-glycero-3-phosphate + ADP + H(+) [RHEA:40335]
  1-eicosanoyl-2-(5Z,8Z,11Z,14Z)-eicosatetraenoyl-sn-glycerol + ATP = 1-eicosanoyl-2-(5Z,8Z,11Z,14Z)-eicosatetraenoyl-sn-glycero-3-phosphate + ADP + H(+) [RHEA:40331]
  1-(9Z-octadecenoyl)-2-hexadecanoyl-sn-glycerol + ATP = 1-(9Z)-octadecenoyl-2-hexadecanoyl-sn-glycero-3-phosphate + ADP + H(+) [RHEA:43420]
  1,2-ditetradecanoyl-sn-glycerol + ATP = 1,2-ditetradecanoyl-sn-glycero-3-phosphate + ADP + H(+) [RHEA:43444]
  1-octadecanoyl-2-(4Z,7Z,10Z,13Z,16Z,19Z-docosahexaenoyl)-sn-glycerol + ATP = 1-octadecanoyl-2-(4Z,7Z,10Z,13Z,16Z,19Z-docosahexaenoyl)-sn-glycero-3-phosphate + ADP + H(+) [RHEA:40359]
  1-octadecanoyl-2-(9Z-octadecenoyl)-sn-glycerol + ATP = 1-octadecanoyl-2-(9Z-octadecenoyl)-sn-glycero-3-phosphate + ADP + H(+) [RHEA:43424]
Member: diacylglycerol kinase (ATP) (EC 2.7.1.107); alkylglycerol kinase (EC 2.7.1.93). Genes: ENSMSIG00000000388.1 (A0A8C6G5H5)
  a 1,2-diacyl-sn-glycerol + ATP = a 1,2-diacyl-sn-glycero-3-phosphate + ADP + H(+) [RHEA:10272]
  1,2-di-(9Z-octadecenoyl)-sn-glycerol + ATP = 1,2-di-(9Z-octadecenoyl)-sn-glycero-3-phosphate + ADP + H(+) [RHEA:40327]
  1-octadecanoyl-2-(5Z,8Z,11Z,14Z-eicosatetraenoyl)-sn-glycerol + ATP = 1-octadecanoyl-2-(5Z,8Z,11Z,14Z-eicosatetraenoyl)-sn-glycero-3-phosphate + ADP + H(+) [RHEA:40323]
  1,2-didecanoyl-sn-glycerol + ATP = 1,2-didecanoyl-sn-glycero-3-phosphate + ADP + H(+) [RHEA:43428]
  1-O-alkyl-2-acyl-sn-glycerol + ATP = 1-O-alkyl-2-acyl-sn-glycero-3-phosphate + ADP + H(+) [RHEA:44072]
  1-O-hexadecyl-sn-glycerol + ATP = 1-O-hexadecyl-sn-glycero-3-phosphate + ADP + H(+) [RHEA:41672]
  1-O-hexadecyl-2-acetyl-sn-glycerol + ATP = 1-O-hexadecyl-2-acetyl-sn-glycero-3-phosphate + ADP + H(+) [RHEA:41676]
  a 1-O-alkyl-sn-glycerol + ATP = a 1-O-alkyl-sn-glycero-3-phosphate + ADP + H(+) [RHEA:16937]
  1-O-hexadecyl-2-(5Z,8Z,11Z,14Z-eicosatetraenoyl)-sn-glycerol + ATP = 1-O-hexadecyl-2-(5Z,8Z,11Z,14Z-eicosatetraenoyl)-sn-glycero-3-phosphate + ADP + H(+) [RHEA:40403]
  1-hexadecanoyl-2-(9Z-octadecenoyl)-sn-glycerol + ATP = 1-hexadecanoyl-2-(9Z-octadecenoyl)-sn-glycero-3-phosphate + ADP + H(+) [RHEA:43416]
  1-O-hexadecyl-2-(9Z-octadecenoyl)-sn-glycerol + ATP = 1-O-hexadecyl-2-(9Z-octadecenoyl)-sn-glycero-3-phosphate + ADP + H(+) [RHEA:40407]
  1,2-dihexadecanoyl-sn-glycerol + ATP = 1,2-dihexadecanoyl-sn-glycero-3-phosphate + ADP + H(+) [RHEA:63324]
  2-(9Z-octadecenoyl)-glycerol + ATP = 2-(9Z-octadecenoyl)-sn-glycero-3-phosphate + ADP + H(+) [RHEA:63328]
Member: diacylglycerol kinase (ATP) (EC 2.7.1.107). Genes: ENSMSIG00000004016.1 (A0A8C6GD79), ENSMSIG00000032219.1 (A0A8C6IK40)
  1,2-di-(9Z-octadecenoyl)-sn-glycerol + ATP = 1,2-di-(9Z-octadecenoyl)-sn-glycero-3-phosphate + ADP + H(+) [RHEA:40327]
  a 1,2-diacyl-sn-glycerol + ATP = a 1,2-diacyl-sn-glycero-3-phosphate + ADP + H(+) [RHEA:10272]
Member: diacylglycerol kinase (ATP) (EC 2.7.1.107). Genes: ENSMSIG00000029404.1 (A0A8C6IEB3)
  1,2-di-(9Z-octadecenoyl)-sn-glycerol + ATP = 1,2-di-(9Z-octadecenoyl)-sn-glycero-3-phosphate + ADP + H(+) [RHEA:40327]
  a 1,2-diacyl-sn-glycerol + ATP = a 1,2-diacyl-sn-glycero-3-phosphate + ADP + H(+) [RHEA:10272]
  1-octadecanoyl-2-(5Z,8Z,11Z,14Z-eicosatetraenoyl)-sn-glycerol + ATP = 1-octadecanoyl-2-(5Z,8Z,11Z,14Z-eicosatetraenoyl)-sn-glycero-3-phosphate + ADP + H(+) [RHEA:40323]
Member: diacylglycerol kinase (ATP) (EC 2.7.1.107). Genes: ENSMSIG00000029404.1 (A0A8C6N4H5)
  1,2-di-(9Z-octadecenoyl)-sn-glycerol + ATP = 1,2-di-(9Z-octadecenoyl)-sn-glycero-3-phosphate + ADP + H(+) [RHEA:40327]
  a 1,2-diacyl-sn-glycerol + ATP = a 1,2-diacyl-sn-glycero-3-phosphate + ADP + H(+) [RHEA:10272]
  1-octadecanoyl-2-(5Z,8Z,11Z,14Z-eicosatetraenoyl)-sn-glycerol + ATP = 1-octadecanoyl-2-(5Z,8Z,11Z,14Z-eicosatetraenoyl)-sn-glycero-3-phosphate + ADP + H(+) [RHEA:40323]
  1-octadecanoyl-2-(9Z,12Z)-octadecadienoyl-sn-glycerol + ATP = 1-octadecanoyl-2-(9Z,12Z-octadecadienoyl)-sn-glycero-3-phosphate + ADP + H(+) [RHEA:40339]
Member: diacylglycerol kinase (ATP) (EC 2.7.1.107). Genes: ENSMSIG00000030748.1 (A0A8C6IIC4)
  1,2-di-(9Z-octadecenoyl)-sn-glycerol + ATP = 1,2-di-(9Z-octadecenoyl)-sn-glycero-3-phosphate + ADP + H(+) [RHEA:40327]
  a 1,2-diacyl-sn-glycerol + ATP = a 1,2-diacyl-sn-glycero-3-phosphate + ADP + H(+) [RHEA:10272]
  1-octadecanoyl-2-(5Z,8Z,11Z,14Z-eicosatetraenoyl)-sn-glycerol + ATP = 1-octadecanoyl-2-(5Z,8Z,11Z,14Z-eicosatetraenoyl)-sn-glycero-3-phosphate + ADP + H(+) [RHEA:40323]
  1-octadecanoyl-2-(9Z,12Z)-octadecadienoyl-sn-glycerol + ATP = 1-octadecanoyl-2-(9Z,12Z-octadecadienoyl)-sn-glycero-3-phosphate + ADP + H(+) [RHEA:40339]
  1,2-di-(5Z,8Z,11Z,14Z)-eicosatetraenoyl-sn-glycerol + ATP = 1,2-di-(5Z,8Z,11Z,14Z)-eicosatetraenoyl-sn-glycero-3-phosphate + ADP + H(+) [RHEA:40351]
  1-eicosanoyl-2-(5Z,8Z,11Z,14Z)-eicosatetraenoyl-sn-glycerol + ATP = 1-eicosanoyl-2-(5Z,8Z,11Z,14Z)-eicosatetraenoyl-sn-glycero-3-phosphate + ADP + H(+) [RHEA:40331]
  1-hexadecanoyl-2-(5Z,8Z,11Z,14Z-eicosatetraenoyl)-sn-glycerol + ATP = 1-hexadecanoyl-2-(5Z,8Z,11Z,14Z-eicosatetraenoyl)-sn-glycero-3-phosphate + ADP + H(+) [RHEA:40335]
  1,2-di-(9Z,12Z-octadecadienoyl)-sn-glycerol + ATP = 1,2-di-(9Z,12Z-octadecadienoyl)-sn-glycero-3-phosphate + ADP + H(+) [RHEA:40355]
Member: diacylglycerol kinase (ATP) (EC 2.7.1.107). Genes: ENSMSIG00000009800.1 (A0A8C6MTN3)
  1,2-di-(9Z-octadecenoyl)-sn-glycerol + ATP = 1,2-di-(9Z-octadecenoyl)-sn-glycero-3-phosphate + ADP + H(+) [RHEA:40327]
  a 1,2-diacyl-sn-glycerol + ATP = a 1,2-diacyl-sn-glycero-3-phosphate + ADP + H(+) [RHEA:10272]
  1-octadecanoyl-2-(5Z,8Z,11Z,14Z-eicosatetraenoyl)-sn-glycerol + ATP = 1-octadecanoyl-2-(5Z,8Z,11Z,14Z-eicosatetraenoyl)-sn-glycero-3-phosphate + ADP + H(+) [RHEA:40323]
  1,2-didecanoyl-sn-glycerol + ATP = 1,2-didecanoyl-sn-glycero-3-phosphate + ADP + H(+) [RHEA:43428]
Member: diacylglycerol kinase (ATP) (EC 2.7.1.107). Genes: ENSMSIG00000009800.1 (A0A8C6GVE8)
  1,2-di-(9Z-octadecenoyl)-sn-glycerol + ATP = 1,2-di-(9Z-octadecenoyl)-sn-glycero-3-phosphate + ADP + H(+) [RHEA:40327]
  a 1,2-diacyl-sn-glycerol + ATP = a 1,2-diacyl-sn-glycero-3-phosphate + ADP + H(+) [RHEA:10272]
  1-octadecanoyl-2-(5Z,8Z,11Z,14Z-eicosatetraenoyl)-sn-glycerol + ATP = 1-octadecanoyl-2-(5Z,8Z,11Z,14Z-eicosatetraenoyl)-sn-glycero-3-phosphate + ADP + H(+) [RHEA:40323]
  1,2-didecanoyl-sn-glycerol + ATP = 1,2-didecanoyl-sn-glycero-3-phosphate + ADP + H(+) [RHEA:43428]
  1-octadecanoyl-2-(9Z,12Z)-octadecadienoyl-sn-glycerol + ATP = 1-octadecanoyl-2-(9Z,12Z-octadecadienoyl)-sn-glycero-3-phosphate + ADP + H(+) [RHEA:40339]
Member: diacylglycerol kinase (ATP) (EC 2.7.1.107); alkylglycerol kinase (EC 2.7.1.93). Genes: ENSMSIG00000019366.1 (A0A8C6HK34)
  1,2-di-(9Z-octadecenoyl)-sn-glycerol + ATP = 1,2-di-(9Z-octadecenoyl)-sn-glycero-3-phosphate + ADP + H(+) [RHEA:40327]
  a 1,2-diacyl-sn-glycerol + ATP = a 1,2-diacyl-sn-glycero-3-phosphate + ADP + H(+) [RHEA:10272]
  1-octadecanoyl-2-(5Z,8Z,11Z,14Z-eicosatetraenoyl)-sn-glycerol + ATP = 1-octadecanoyl-2-(5Z,8Z,11Z,14Z-eicosatetraenoyl)-sn-glycero-3-phosphate + ADP + H(+) [RHEA:40323]
  1,2-didecanoyl-sn-glycerol + ATP = 1,2-didecanoyl-sn-glycero-3-phosphate + ADP + H(+) [RHEA:43428]
  1-O-hexadecyl-sn-glycerol + ATP = 1-O-hexadecyl-sn-glycero-3-phosphate + ADP + H(+) [RHEA:41672]
  1-O-hexadecyl-2-acetyl-sn-glycerol + ATP = 1-O-hexadecyl-2-acetyl-sn-glycero-3-phosphate + ADP + H(+) [RHEA:41676]
  1-O-alkyl-2-acyl-sn-glycerol + ATP = 1-O-alkyl-2-acyl-sn-glycero-3-phosphate + ADP + H(+) [RHEA:44072]
  a 1-O-alkyl-sn-glycerol + ATP = a 1-O-alkyl-sn-glycero-3-phosphate + ADP + H(+) [RHEA:16937]
  1-O-hexadecyl-2-(9Z-octadecenoyl)-sn-glycerol + ATP = 1-O-hexadecyl-2-(9Z-octadecenoyl)-sn-glycero-3-phosphate + ADP + H(+) [RHEA:40407]
  1-O-hexadecyl-2-(5Z,8Z,11Z,14Z-eicosatetraenoyl)-sn-glycerol + ATP = 1-O-hexadecyl-2-(5Z,8Z,11Z,14Z-eicosatetraenoyl)-sn-glycero-3-phosphate + ADP + H(+) [RHEA:40403]
  1-hexadecanoyl-2-(9Z-octadecenoyl)-sn-glycerol + ATP = 1-hexadecanoyl-2-(9Z-octadecenoyl)-sn-glycero-3-phosphate + ADP + H(+) [RHEA:43416]
  1-eicosanoyl-2-(5Z,8Z,11Z,14Z)-eicosatetraenoyl-sn-glycerol + ATP = 1-eicosanoyl-2-(5Z,8Z,11Z,14Z)-eicosatetraenoyl-sn-glycero-3-phosphate + ADP + H(+) [RHEA:40331]
  1,2-di-(5Z,8Z,11Z,14Z)-eicosatetraenoyl-sn-glycerol + ATP = 1,2-di-(5Z,8Z,11Z,14Z)-eicosatetraenoyl-sn-glycero-3-phosphate + ADP + H(+) [RHEA:40351]
  1-hexadecanoyl-2-(5Z,8Z,11Z,14Z-eicosatetraenoyl)-sn-glycerol + ATP = 1-hexadecanoyl-2-(5Z,8Z,11Z,14Z-eicosatetraenoyl)-sn-glycero-3-phosphate + ADP + H(+) [RHEA:40335]
  1-(9Z-octadecenoyl)-2-hexadecanoyl-sn-glycerol + ATP = 1-(9Z)-octadecenoyl-2-hexadecanoyl-sn-glycero-3-phosphate + ADP + H(+) [RHEA:43420]
  1-octadecanoyl-2-(9Z-octadecenoyl)-sn-glycerol + ATP = 1-octadecanoyl-2-(9Z-octadecenoyl)-sn-glycero-3-phosphate + ADP + H(+) [RHEA:43424]
  1,2-ditetradecanoyl-sn-glycerol + ATP = 1,2-ditetradecanoyl-sn-glycero-3-phosphate + ADP + H(+) [RHEA:43444]
  1-octadecanoyl-2-(4Z,7Z,10Z,13Z,16Z,19Z-docosahexaenoyl)-sn-glycerol + ATP = 1-octadecanoyl-2-(4Z,7Z,10Z,13Z,16Z,19Z-docosahexaenoyl)-sn-glycero-3-phosphate + ADP + H(+) [RHEA:40359]
Member: diacylglycerol kinase (ATP) (EC 2.7.1.107); alkylglycerol kinase (EC 2.7.1.93). Genes: ENSMSIG00000019366.1 (A0A8C6HN44)
  1,2-di-(9Z-octadecenoyl)-sn-glycerol + ATP = 1,2-di-(9Z-octadecenoyl)-sn-glycero-3-phosphate + ADP + H(+) [RHEA:40327]
  a 1,2-diacyl-sn-glycerol + ATP = a 1,2-diacyl-sn-glycero-3-phosphate + ADP + H(+) [RHEA:10272]
  1-octadecanoyl-2-(5Z,8Z,11Z,14Z-eicosatetraenoyl)-sn-glycerol + ATP = 1-octadecanoyl-2-(5Z,8Z,11Z,14Z-eicosatetraenoyl)-sn-glycero-3-phosphate + ADP + H(+) [RHEA:40323]
  1,2-didecanoyl-sn-glycerol + ATP = 1,2-didecanoyl-sn-glycero-3-phosphate + ADP + H(+) [RHEA:43428]
  1-O-hexadecyl-2-acetyl-sn-glycerol + ATP = 1-O-hexadecyl-2-acetyl-sn-glycero-3-phosphate + ADP + H(+) [RHEA:41676]
  1-O-hexadecyl-sn-glycerol + ATP = 1-O-hexadecyl-sn-glycero-3-phosphate + ADP + H(+) [RHEA:41672]
  1-O-alkyl-2-acyl-sn-glycerol + ATP = 1-O-alkyl-2-acyl-sn-glycero-3-phosphate + ADP + H(+) [RHEA:44072]
  a 1-O-alkyl-sn-glycerol + ATP = a 1-O-alkyl-sn-glycero-3-phosphate + ADP + H(+) [RHEA:16937]
  1-O-hexadecyl-2-(9Z-octadecenoyl)-sn-glycerol + ATP = 1-O-hexadecyl-2-(9Z-octadecenoyl)-sn-glycero-3-phosphate + ADP + H(+) [RHEA:40407]
  1-O-hexadecyl-2-(5Z,8Z,11Z,14Z-eicosatetraenoyl)-sn-glycerol + ATP = 1-O-hexadecyl-2-(5Z,8Z,11Z,14Z-eicosatetraenoyl)-sn-glycero-3-phosphate + ADP + H(+) [RHEA:40403]
  1-hexadecanoyl-2-(9Z-octadecenoyl)-sn-glycerol + ATP = 1-hexadecanoyl-2-(9Z-octadecenoyl)-sn-glycero-3-phosphate + ADP + H(+) [RHEA:43416]
  1,2-di-(5Z,8Z,11Z,14Z)-eicosatetraenoyl-sn-glycerol + ATP = 1,2-di-(5Z,8Z,11Z,14Z)-eicosatetraenoyl-sn-glycero-3-phosphate + ADP + H(+) [RHEA:40351]
  1-eicosanoyl-2-(5Z,8Z,11Z,14Z)-eicosatetraenoyl-sn-glycerol + ATP = 1-eicosanoyl-2-(5Z,8Z,11Z,14Z)-eicosatetraenoyl-sn-glycero-3-phosphate + ADP + H(+) [RHEA:40331]
  1-hexadecanoyl-2-(5Z,8Z,11Z,14Z-eicosatetraenoyl)-sn-glycerol + ATP = 1-hexadecanoyl-2-(5Z,8Z,11Z,14Z-eicosatetraenoyl)-sn-glycero-3-phosphate + ADP + H(+) [RHEA:40335]
  1,2-ditetradecanoyl-sn-glycerol + ATP = 1,2-ditetradecanoyl-sn-glycero-3-phosphate + ADP + H(+) [RHEA:43444]
  1-(9Z-octadecenoyl)-2-hexadecanoyl-sn-glycerol + ATP = 1-(9Z)-octadecenoyl-2-hexadecanoyl-sn-glycero-3-phosphate + ADP + H(+) [RHEA:43420]
  1-octadecanoyl-2-(9Z-octadecenoyl)-sn-glycerol + ATP = 1-octadecanoyl-2-(9Z-octadecenoyl)-sn-glycero-3-phosphate + ADP + H(+) [RHEA:43424]
  1-octadecanoyl-2-(4Z,7Z,10Z,13Z,16Z,19Z-docosahexaenoyl)-sn-glycerol + ATP = 1-octadecanoyl-2-(4Z,7Z,10Z,13Z,16Z,19Z-docosahexaenoyl)-sn-glycero-3-phosphate + ADP + H(+) [RHEA:40359]
